A KEGG organism pathway
Organism: Emticicia oligotrophica (Prokaryotes > Bacteria > Bacteroidota > Emticicia)
Projected from a reference pathway through KEGG orthologs, so not all of it need apply to this organism.
Only part of this genome's gene assignments is listed here.

## Genes
- Emtol_2335: exo-alpha-sialidase [K01186; EC 3.2.1.18]
- Emtol_1140: glycoside hydrolase family 30 [K01201; EC 3.2.1.45]
- Emtol_1240: glycoside hydrolase family 29 (alpha-L-fucosidase) [K01206; EC 3.2.1.51]
- Emtol_3333: glycoside hydrolase family 29 (alpha-L-fucosidase) [K01206; EC 3.2.1.51]
- Emtol_4068: glycoside hydrolase family 29 (alpha-L-fucosidase) [K01206; EC 3.2.1.51]
- Emtol_1239: peptidase T2 asparaginase 2 [K01444; EC 3.5.1.26]
- Emtol_1127: Glycoside hydrolase, family 20, catalytic core [K12373; EC 3.2.1.52]
- Emtol_1282: Glycoside hydrolase, family 20, catalytic core [K12373; EC 3.2.1.52]
- Emtol_2150: Glycoside hydrolase, family 20, catalytic core [K12373; EC 3.2.1.52]
- Emtol_0006: alpha-L-fucosidase [K15923; EC 3.2.1.51]
- Emtol_0147: alpha-L-fucosidase [K15923; EC 3.2.1.51]
- Emtol_2704: hypothetical protein [K15923; EC 3.2.1.51]

This pathway is Other glycan degradation - Emticicia oligotrophica.
KEGG pathway eol00511
Class: Metabolism > Glycan biosynthesis and metabolism
